Organism: Floccifex porci. Proteins placed by automatic annotation (unreviewed entries).

Sub-pathway: sn-glycerol 3-phosphate from glycerol
Step 1 of 1: glycerol kinase (EC 2.7.1.30). Genes: glpK (FYJ50_10085, A0A7X2T4T5)
  glycerol + ATP = sn-glycerol 3-phosphate + ADP + H(+) [RHEA:21644]

Pathway: glycerol degradation via glycerol kinase pathway (polyol metabolism) in Floccifex porci.
